Organism: Mus spicilegus. Proteins placed by automatic annotation (unreviewed entries).

Sub-pathway: AMP from IMP
Step 1 of 2: adenylosuccinate synthase (EC 6.3.4.4). Genes: ENSMSIG00000006479.1 (A0A8C6GJI1), ADSS (A0A8C6GQV8), ADSSL1 (A0A8C6ICV5)
  IMP + L-aspartate + GTP = N(6)-(1,2-dicarboxyethyl)-AMP + GDP + phosphate + 2 H(+) [RHEA:15753]
Step 2 of 2: adenylosuccinate lyase (EC 4.3.2.2). Genes: ENSMSIG00000028638.1 (A0A8C6IBR7)
  N(6)-(1,2-dicarboxyethyl)-AMP = fumarate + AMP [RHEA:16853]
  (2S)-2-[5-amino-1-(5-phospho-beta-D-ribosyl)imidazole-4-carboxamido]succinate = 5-amino-1-(5-phospho-beta-D-ribosyl)imidazole-4-carboxamide + fumarate [RHEA:23920]
Step 2 of 2: adenylosuccinate lyase (EC 4.3.2.2). Genes: ENSMSIG00000028638.1 (A0A8C6IBT2)
  (2S)-2-[5-amino-1-(5-phospho-beta-D-ribosyl)imidazole-4-carboxamido]succinate = 5-amino-1-(5-phospho-beta-D-ribosyl)imidazole-4-carboxamide + fumarate [RHEA:23920]
  N(6)-(1,2-dicarboxyethyl)-AMP = fumarate + AMP [RHEA:16853]

Pathway: AMP biosynthesis via de novo pathway (purine metabolism) in Mus spicilegus.
